L-methionine biosynthesis via de novo pathway in Collinsella tanakaei YIT 12063

Class: Amino-acid biosynthesis. Proteins placed by automatic annotation (unreviewed entries).

Sub-pathway: L-homoserine from L-aspartate
Step 1 of 3: aspartate kinase (EC 2.7.2.4). Genes: HMPREF9452_01349 (G1WJ36)
  L-aspartate + ATP = 4-phospho-L-aspartate + ADP [RHEA:23776]
Step 2 of 3: aspartate-semialdehyde dehydrogenase (EC 1.2.1.11). Genes: asd (HMPREF9452_01350, G1WJ37)
  L-aspartate 4-semialdehyde + phosphate + NADP(+) = 4-phospho-L-aspartate + NADPH + H(+) [RHEA:24284]
Step 3 of 3: homoserine dehydrogenase (EC 1.1.1.3). Genes: HMPREF9452_02173 (G1WLG0)
  L-homoserine + NAD(+) = L-aspartate 4-semialdehyde + NADH + H(+) [RHEA:15757]
  L-homoserine + NADP(+) = L-aspartate 4-semialdehyde + NADPH + H(+) [RHEA:15761]

Sub-pathway: L-methionine from L-homocysteine (MetH route)
Step 1 of 1: methionine synthase (EC 2.1.1.13). Genes: HMPREF9452_01259 (G1WIU6)
  (6S)-5-methyl-5,6,7,8-tetrahydrofolate + L-homocysteine = (6S)-5,6,7,8-tetrahydrofolate + L-methionine [RHEA:11172]

Sub-pathway: O-acetyl-L-homoserine from L-homoserine
Step 1 of 1: homoserine O-acetyltransferase (EC 2.3.1.31). Genes: metAA (HMPREF9452_00945, G1WHY2)
  L-homoserine + acetyl-CoA = O-acetyl-L-homoserine + CoA [RHEA:13701]
